Organism: Anaeromyces robustus. Proteins placed by automatic annotation (unreviewed entries).

Other members. Genes: BCR32DRAFT_190086 (A0A1Y1VQG2)

Pathway: purine nucleoside salvage (purine metabolism) in Anaeromyces robustus.
